Amino acid metabolism

Organism: Rosa chinensis
Source: Plant Reactome R-RCH-2744343; GO: amino acid metabolic process (GO:0006520)

Inferred computationally, by protein orthology, from the curated rice pathway; names of forms and residue numbers follow that pathway's proteins.

Part of: Metabolism and regulation
Contains the pathways:
- Citrulline-nitric oxide cycle
- Methionine salvage pathway
- S-adenosyl-L-methionine cycle
- S-methylmethionine cycle
- Amino acid biosynthesis
- Amino acid catabolism

Participating genes (sub-pathways included) (277): LOC112164615, LOC112164721, LOC112164725, LOC112164752, LOC112164918, LOC112165290, LOC112165486, LOC112165506, LOC112165567, LOC112165571, LOC112165583, LOC112165701, LOC112165761, LOC112165795, LOC112165996, LOC112166136, LOC112166143, LOC112166144, LOC112166362, LOC112166404, LOC112166857, LOC112167072, LOC112167347, LOC112167483, LOC112167547, LOC112168180, LOC112168826, LOC112168840, LOC112169273, LOC112169781, LOC112169927, LOC112169970, LOC112169979, LOC112170274, LOC112170295, LOC112170963, LOC112171595, LOC112172000, LOC112172335, LOC112172336, LOC112172605, LOC112172665, LOC112172690, LOC112173026, LOC112173348, LOC112173675, LOC112173712, LOC112173781, LOC112173847, LOC112174106, LOC112174121, LOC112174253, LOC112174313, LOC112174323, LOC112174378, LOC112174501, LOC112174731, LOC112174738, LOC112174792, LOC112174805, LOC112175096, LOC112175156, LOC112175290, LOC112176290, LOC112176912, LOC112176928, LOC112177038, LOC112177115, LOC112177116, LOC112177165, LOC112177378, LOC112177379, LOC112177639, LOC112177864, LOC112178308, LOC112178406, LOC112178721, LOC112178817, LOC112178968, LOC112178991, LOC112179054, LOC112179125, LOC112179324, LOC112179622, LOC112179899, LOC112180071, LOC112180095, LOC112180105, LOC112180129, LOC112180616, LOC112180631, LOC112180751, LOC112180840, LOC112180857, LOC112180942, LOC112181644, LOC112182025, LOC112182311, LOC112182405, LOC112182627, LOC112182630, LOC112182996, LOC112183338, LOC112183340, LOC112183464, LOC112183660, LOC112184005, LOC112184573, LOC112184736, LOC112185459, LOC112185736, LOC112185741, LOC112185743, LOC112185762, LOC112185767, LOC112185831, LOC112185839, LOC112185845, LOC112185872, LOC112185881, LOC112185970, LOC112186046, LOC112186070, LOC112186104, LOC112186138, LOC112186168, LOC112186191, LOC112186231, LOC112186447, LOC112186520, LOC112186680, LOC112186759, LOC112186992, LOC112186995, LOC112187197, LOC112187363, LOC112187526, LOC112187593, LOC112187611, LOC112187737, LOC112187763, LOC112187805, LOC112188006, LOC112188038, LOC112188077, LOC112188192, LOC112188378, LOC112188602, LOC112188804, LOC112188947, LOC112188948, LOC112189389, LOC112189390, LOC112189646, LOC112189691, LOC112189692, LOC112189839, LOC112189840, LOC112189904, LOC112189922, LOC112190198, LOC112190240, LOC112190453, LOC112190595, LOC112190691, LOC112190828, LOC112190919, LOC112191377, LOC112191781, LOC112191818, LOC112191938, LOC112191939, LOC112192108, LOC112192193, LOC112192195, LOC112192290, LOC112192313, LOC112192553, LOC112192866, LOC112192997, LOC112193040, LOC112193328, LOC112193354, LOC112193557, LOC112193583, LOC112193634, LOC112193882, LOC112194049, LOC112194198, LOC112194403, LOC112194607, LOC112194634, LOC112194641, LOC112194975, LOC112195067, LOC112195287, LOC112195716, LOC112195808, LOC112196969, LOC112197024, LOC112197040, LOC112197077, LOC112197078, LOC112197145, LOC112197147, LOC112197391, LOC112197481, LOC112197538, LOC112197548, LOC112197711, LOC112197760, LOC112197766, LOC112197872, LOC112197885, LOC112198000, LOC112198080, LOC112198132, LOC112198176, LOC112198386, LOC112199580, LOC112200018, LOC112200094, LOC112200254, LOC112200358, LOC112200407, LOC112200476, LOC112200777, LOC112200956, LOC112201854, LOC112201901, LOC112201954, LOC112202734, LOC112203045, LOC112203450, LOC112203626, LOC121048780, RchiOBHm_Chr1g0317261, RchiOBHm_Chr1g0320191, RchiOBHm_Chr1g0321211, RchiOBHm_Chr1g0321261, RchiOBHm_Chr1g0325481, RchiOBHm_Chr1g0349771, RchiOBHm_Chr1g0350151, RchiOBHm_Chr1g0353691, RchiOBHm_Chr1g0378511, RchiOBHm_Chr2g0094871, RchiOBHm_Chr2g0099011, RchiOBHm_Chr2g0100111, RchiOBHm_Chr2g0113591, RchiOBHm_Chr2g0113841, RchiOBHm_Chr2g0114001, RchiOBHm_Chr2g0114051, RchiOBHm_Chr2g0114141, RchiOBHm_Chr2g0116561, RchiOBHm_Chr2g0119431, RchiOBHm_Chr2g0121751, RchiOBHm_Chr2g0123511, RchiOBHm_Chr2g0125021, RchiOBHm_Chr2g0127461, RchiOBHm_Chr2g0146501, RchiOBHm_Chr2g0170111, RchiOBHm_Chr4g0386841, RchiOBHm_Chr4g0386961, RchiOBHm_Chr4g0387451, RchiOBHm_Chr4g0399261, RchiOBHm_Chr4g0406101, RchiOBHm_Chr4g0416461, RchiOBHm_Chr4g0427911, RchiOBHm_Chr4g0436471, RchiOBHm_Chr5g0025461, RchiOBHm_Chr5g0027171, RchiOBHm_Chr6g0246551, RchiOBHm_Chr6g0247221, RchiOBHm_Chr6g0256761, RchiOBHm_Chr6g0258041, RchiOBHm_Chr6g0263061, RchiOBHm_Chr7g0218231